Adherens junction - Cottoperca gobio
KEGG pathway cgob04520
Organism: Cottoperca gobio (Eukaryotes > Animals > Fishes > other Teleostei)
Derived from the reference map by orthology, which does not show that the pathway is active here.
Class: Cellular Processes > Cellular community - eukaryotes

Cell-cell adherens junctions (AJs), the most common type of intercellular adhesions, are important for maintaining tissue architecture and cell polarity and can limit cell movement and proliferation. At AJs, E-cadherin serves as an essential cell adhesion molecules (CAMs). The cytoplasmic tail binds beta-catenin, which in turn binds alpha-catenin. Alpha-catenin is associated with F-actin bundles directly and indirectly. The integrity of the cadherin-catenin complex is negatively regulated by phosphorylation of beta-catenin by receptor tyrosine kinases (RTKs) and cytoplasmic tyrosine kinases (Fer, Fyn, Yes, and Src), which leads to dissociation of the cadherin-catenin complex. Integrity of this complex is positively regulated by beta -catenin phosphorylation by casein kinase II, and dephosphorylation by protein tyrosine phosphatases. Changes in the phosphorylation state of beta-catenin affect cell-cell adhesion, cell migration and the level of signaling beta-catenin. Wnt signaling acts as a positive regulator of beta-catenin by inhibiting beta-catenin degradation, which stabilizes beta-catenin, and causes its accumulation. Cadherin may acts as a negative regulator of signaling beta-catenin as it binds beta-catenin at the cell surface and thereby sequesters it from the nucleus. Nectins also function as CAMs at AJs, but are more highly concentrated at AJs than E-cadherin. Nectins transduce signals through Cdc42 and Rac, which reorganize the actin cytoskeleton, regulate the formation of AJs, and strengthen cell-cell adhesion.

## Interactions and regulation (reference wiring, genes placed by orthology)
  Key: -> activation, -| inhibition, => induced expression, =| repressed expression, --- binding, -+- dissociation, ..> indirect effect, -/- lost interaction, ... state change.
  nectin1b group (nectin1b, nectin1a, nectin2, nectin3a, nectin3b, nectin4b, nectin4a, 115026289 [NECTIN1]) --- nectin1b group
  nectin1b group -> 115022096 [PARD3]/115025632 [PARD3]
  nectin1b group ..> src/115007984 [SRC]
  src/115007984 [SRC] -> farp2 (phosphorylation)
  src/115007984 [SRC] ..> rac1 group (rac1, rac3b, 115011622 [RAC1], 115006129 [RAC2])
  farp2 -> cdc42 group (cdc42, 115010449 [CDC42], 115015367 [CDC42], 115020751 [CDC42], 115021104 [CDC42])
  cdc42 group -> wasla/waslb; wasb; iqgap1
  cdc42 group ..> rac1 group
  wasla/waslb -> actb2/actb1
  actb2/actb1 --- actn4/actn1; vcl/115019937 [VCL]; tjp1a/tjp1b; ctnna2/ctnna1
  actn4/actn1 --- lmo7b/lmo7a; ssx2ip/ssx2ipa/115012700 [SSX2IP]
  lmo7b/lmo7a --- afdnb/115028887 [AF6]
  afdnb/115028887 [AF6] --- nectin1b group
  afdnb/115028887 [AF6] -> actb2/actb1
  ssx2ip/ssx2ipa/115012700 [SSX2IP] --- afdnb/115028887 [AF6]
  ctnna2/ctnna1 --- actn4/actn1; vcl/115019937 [VCL]; ctnnb1/115015554 [CTNNB1]
  vcl/115019937 [VCL] --- sorbs1
  sorbs1 --- afdnb/115028887 [AF6]
  wasb -> actb2/actb1
  iqgap1 -> actb2/actb1
  rac1 group -> iqgap1; the complex of wasf2/wasf1/wasf3b + baiap2b/115012367 [BAIAP2]/115021572 [BAIAP2]
  the complex of wasf2/wasf1/wasf3b + baiap2b/115012367 [BAIAP2]/115021572 [BAIAP2] -> actb2/actb1
  ctnnd1/115014318 [CTNND1] -> rac3b group (rac1, cdc42, rac3b, 115011622 [RAC1], 115010449 [CDC42], 115015367 [CDC42], 115020751 [CDC42], 115021104 [CDC42], 115006129 [RAC2])
  rac3b group -| iqgap1
  acp1 -> ctnnb1/115015554 [CTNNB1] (dephosphorylation)
  ptprm/115005460 [PTPRM] -> ctnnb1/115015554 [CTNNB1]; ctnnd1/115014318 [CTNND1] (dephosphorylation)
  cdh31/115009383 [CDH1] --- cdh31/115009383 [CDH1]; ctnnb1/115015554 [CTNNB1]
  csnk2a2b group (csnk2a2b, csnk2a2a, csnk2b, 115005626 [CSNK2A], 115021627 [CSNK2A], 115021280 [CSNK2B]) -> ctnnb1/115015554 [CTNNB1] (phosphorylation)
  rhoab group (rhoab, rhoaa, 115008052 [RHOA], 115008238 [RHOA], 115010789 [RHOA], 115010790 [RHOA]) -> actb2/actb1
  ptprbl -> ctnnb1/115015554 [CTNNB1] (dephosphorylation)
  ptprfa/ptprfb -> ctnnb1/115015554 [CTNNB1] (dephosphorylation)
  ptpn6 -> ctnnd1/115014318 [CTNND1] (dephosphorylation)
  115010159 [PTPRJ] -> ctnnd1/115014318 [CTNND1] (dephosphorylation)
  ctnnd1/115014318 [CTNND1] -| rhoab group
  tcf7 group (tcf7, tcf7l1b, tcf7l2, lef1, 115016853 [TCF7L1]) --- ctnnb1/115015554 [CTNNB1]
  igf1ra -| ctnnb1/115015554 [CTNNB1] (phosphorylation)
  ctnnb1/115015554 [CTNNB1] -> ctnnb1/115015554 [CTNNB1]
  cdh31/115009383 [CDH1] -+- cdh31/115009383 [CDH1]; ctnnb1/115015554 [CTNNB1]
  iqgap1 -| ctnnb1/115015554 [CTNNB1]
  src/115007984 [SRC] -| ctnnb1/115015554 [CTNNB1] (phosphorylation)
  yes1 -| ctnnd1/115014318 [CTNND1] (phosphorylation)
  yes1 -> fynb/115027270 [FYN] (phosphorylation)
  fynb/115027270 [FYN] -| ctnnb1/115015554 [CTNNB1]; ctnnd1/115014318 [CTNND1] (phosphorylation)
  ctnna2/ctnna1 -+- ctnnb1/115015554 [CTNNB1]; actb2/actb1
  ctnna2/ctnna1 --- tjp1a/tjp1b; afdnb/115028887 [AF6]
  actb2/actb1 --- afdnb/115028887 [AF6]
  cdh5 --- cdh5
  cdh5 --- ctnnb1/115015554 [CTNNB1]
  ctnnb1/115015554 [CTNNB1] --- ccm2
  ccm2 --- pdcd10a/pdcd10b; smurf2/smurf1/115010103 [SMURF]
  smurf2/smurf1/115010103 [SMURF] -| rhoab group (ubiquitination)
  rhoab group -> rock1/rock2a/115003454 [ROCK2]
  rock1/rock2a/115003454 [ROCK2] -> myl2a group (myl2a, myl2b, myl7, myl9b, myl12.2, myl12.1, mylpfa, mylpfb) (phosphorylation)
  met -| ctnnd1/115014318 [CTNND1]; ctnnb1/115015554 [CTNNB1] (phosphorylation)
  egfra/erbb2 -| ctnnd1/115014318 [CTNND1]; ctnnb1/115015554 [CTNNB1] (phosphorylation)
  egfra/erbb2 ..> mapk3/mapk1
  mapk3/mapk1 ..> snai2
  fgfr1a ..> snai1a/snai1b
  tgfbr2l/tgfbr2b/115005781 [TGFBR2] ..> snai1a/snai1b; the complex of smad4/smad10a/smad4a + smad3a/smad3b
  heg1 --- krit1
  krit1 --- ccm2; 115004964 [RAP1A]/115006261 [RAP1A]/115007899 [RAP1A]
  115004964 [RAP1A]/115006261 [RAP1A]/115007899 [RAP1A] --- the complex of rasip1 + radil/radil2a/radil2b
  115022669 [ARHGAP29] --- rasip1
  115022669 [ARHGAP29] -| rhoab group
  rasip1 --- the complex of rasip1 + radil/radil2a/radil2b
  map3k7 -> nlk2 (phosphorylation)

## Genes
  115003454: rho-associated protein kinase 2-like isoform X1 [K17388; EC 2.7.11.39]
  wasf1 (115003615): LOW QUALITY PROTEIN: wiskott-Aldrich syndrome protein family member 1 [K05753]
  ccm2 (115003701): cerebral cavernous malformations 2 [K26416]
  acp1 (115003815): low molecular weight phosphotyrosine protein phosphatase isoform X1 [K14394; EC 3.1.3.2, 3.1.3.48]
  fynb (115003857): tyrosine-protein kinase Fyn isoform X1 [K05703; EC 2.7.10.2]
  115004964: Ras-related protein Rap-1A [K04353]
  115005460: receptor-type tyrosine-protein phosphatase mu-like isoform X1 [K05693; EC 3.1.3.48]
  115005626: casein kinase II subunit alpha isoform X1 [K03097; EC 2.7.11.1]
  smad3a (115005681): mothers against decapentaplegic homolog 3 [K23605]
  115005781: TGF-beta receptor type-2-like [K04388; EC 2.7.11.30]
  tgfbr2l (115005886): TGF-beta receptor type-2-like [K04388; EC 2.7.11.30]
  afdnb (115006102): afadin [K05702]
  115006129: Ras-related C3 botulinum toxin substrate 2 [K07860]
  115006261: Ras-related protein Rap-1A [K04353]
  lmo7b (115006318): F-box protein 20 [K06084]
  tjp1a (115006417): tight junction protein 1 [K05701]
  insrb (115006808): insulin receptor-like isoform X1 [K04527; EC 2.7.10.1]
  ctnna2 (115006832): catenin alpha-2 [K05691]
  farp2 (115006844): FERM, ARHGEF and pleckstrin domain-containing protein 2 isoform X1 [K06082]
  ptprfa (115006848): receptor-type tyrosine-protein phosphatase F-like [K05695; EC 3.1.3.48]
  ssx2ip (115007181): afadin- and alpha-actinin-binding protein [K06085]
  myl9b (115007880): myosin regulatory light polypeptide 9 [K12755]
  115007899: Ras-related protein Rap-1A [K04353]
  115007984: proto-oncogene tyrosine-protein kinase Src-like isoform X1 [K05704; EC 2.7.10.2]
  115008052: rho-related GTP-binding protein RhoA-B [K04513]
  myl2a (115008190): myosin regulatory light chain 2 [K10351]
  115008238: rho-related GTP-binding protein RhoA-D-like [K04513]
  radil (115008573): LOW QUALITY PROTEIN: ras-associating and dilute domain-containing protein [K26418]
  snai1a (115008575): LOW QUALITY PROTEIN: protein snail homolog Sna-like [K05707]
  cdc42 (115008836): cell division control protein 42 homolog isoform X1 [K04393]
  wasla (115009210): neural Wiskott-Aldrich syndrome protein-like isoform X1 [K23612]
  tjp1b (115009291): tight junction protein 1 [K05701]
  115009383: LOW QUALITY PROTEIN: B-cadherin-like [K05689]
  csnk2a2b (115009640): casein kinase II subunit alpha' [K03097; EC 2.7.11.1]
  ptprbl (115009688): receptor-type tyrosine-protein phosphatase beta [K05694; EC 3.1.3.48]
  igf1ra (115009816): insulin-like growth factor 1 receptor [K05087; EC 2.7.10.1]
  smad3b (115009849): mothers against decapentaplegic homolog 3 [K23605]
  115010103: E3 ubiquitin-protein ligase SMURF2-like isoform X1 [K04678; EC 2.3.2.26]
  115010159: receptor-type tyrosine-protein phosphatase eta-like isoform X1 [K05698; EC 3.1.3.48]
  met (115010196): hepatocyte growth factor receptor isoform X1 [K05099; EC 2.7.10.1]
  115010449: cell division control protein 42 homolog isoform X1 [K04393]
  src (115010684): proto-oncogene tyrosine-protein kinase Src isoform X1 [K05704; EC 2.7.10.2]
  rhoab (115010688): rho-related GTP-binding protein RhoA-B-like [K04513]
  lef1 (115010760): lymphoid enhancer-binding factor 1 isoform X1 [K04492]
  115010789: rho-related GTP-binding protein RhoA-D [K04513]
  115010790: rho-related GTP-binding protein RhoA-C-like [K04513]
  wasb (115010837): wiskott-Aldrich syndrome protein-like isoform X1 [K05747]
  snai1b (115011166): protein snail homolog Sna-like [K05707]
  115011622: ras-related C3 botulinum toxin substrate 1 [K04392]
  crebbpb (115011901): CREB-binding protein-like isoform X1 [K04498; EC 2.3.1.48]
  smurf2 (115012055): LOW QUALITY PROTEIN: E3 ubiquitin-protein ligase SMURF2-like [K04678; EC 2.3.2.26]
  mylpfa (115012253): myosin regulatory light chain 2, skeletal muscle isoform [K12758]
  mapk3 (115012254): mitogen-activated protein kinase 1-like [K04371; EC 2.7.11.24]
  115012367: brain-specific angiogenesis inhibitor 1-associated protein 2-like isoform X1 [K05627]
  radil2a (115012684): Ras-associating and dilute domain-containing protein [K26418]
  115012700: afadin- and alpha-actinin-binding protein-like [K06085]
  ep300b (115012711): histone acetyltransferase p300 isoform X1 [K04498; EC 2.3.1.48]
  smurf1 (115012720): E3 ubiquitin-protein ligase SMURF1 isoform X1 [K04678; EC 2.3.2.26]
  actb2 (115012743): actin, cytoplasmic 1 [K05692]
  fgfr1a (115013012): LOW QUALITY PROTEIN: fibroblast growth factor receptor 1-A-like [K04362; EC 2.7.10.1]
  myl7 (115013135): myosin regulatory light chain 2, atrial isoform [K12754]
  smad4 (115013358): mothers against decapentaplegic homolog 4 isoform X1 [K04501]
  ctnnd1 (115013393): catenin (cadherin-associated protein), delta 1 [K05690]
  mapk1 (115013460): mitogen-activated protein kinase 1 isoform X1 [K04371; EC 2.7.11.24]
  myl2b (115013484): myosin regulatory light chain 2 [K10351]
  tcf7l1b (115013514): transcription factor 7-like 1-A isoform X1 [K04490]
  ctnna1 (115014196): catenin alpha-1 [K05691]
  115014318: catenin (cadherin-associated protein), delta 1 [K05690]
  115015367: cell division control protein 42 homolog [K04393]
  smad10a (115015442): mothers against decapentaplegic homolog 4 [K04501]
  krit1 (115015453): krev interaction trapped protein 1 [K17705]
  tgfbr2b (115015457): TGF-beta receptor type-2 isoform X1 [K04388; EC 2.7.11.30]
  csnk2b (115015475): casein kinase II subunit beta [K03115]
  115015554: catenin beta 1 [K02105]
  wasf2 (115015881): wiskott-Aldrich syndrome protein family member 2 [K05748]
  115016853: transcription factor 7-like 1-B [K04490]
  smad4a (115017230): mothers against decapentaplegic homolog 4 [K04501]
  actn4 (115017391): alpha-actinin-4-like isoform X1 [K05699]
  nlk2 (115017440): serine/threonine-protein kinase NLK [K04468; EC 2.7.11.24]
  nectin1b (115017483): nectin-1 isoform X1 [K06081]
  rhoaa (115017526): rho-related GTP-binding protein RhoA-C [K04513]
  pdcd10a (115017542): programmed cell death protein 10-like [K18269]
  nectin3a (115018185): poliovirus receptor-related protein 3 [K06592]
  tcf7 (115018803): transcription factor 7 isoform X1 [K02620]
  nectin3b (115018970): poliovirus receptor-related protein 3 [K06592]
  nectin1a (115019029): poliovirus receptor-related protein 1 [K06081]
  actb1 (115019468): actin, cytoplasmic 2 [K05692]
  crebbpa (115019593): CREB-binding protein-like isoform X1 [K04498; EC 2.3.1.48]
  cdh5 (115019765): cadherin-5 [K06533]
  sorbs1 (115019781): sorbin and SH3 domain-containing protein 1 [K06086]
  115019937: vinculin-like isoform X1 [K05700]
  cdh31 (115020335): B-cadherin-like [K05689]
  115020751: cell division control protein 42 homolog [K04393]
  ctnnb1 (115021103): catenin beta-1 isoform X1 [K02105]
  115021104: cell division control protein 42 homolog [K04393]
  115021280: casein kinase II subunit beta [K03115]
  nectin2 (115021339): nectin-2 isoform X1 [K06531]
  115021572: brain-specific angiogenesis inhibitor 1-associated protein 2-like [K05627]
  115021627: casein kinase II subunit alpha-like [K03097; EC 2.7.11.1]
  ptpn6 (115021685): tyrosine-protein phosphatase non-receptor type 6 [K05697; EC 3.1.3.48]
  rasip1 (115021709): Ras-interacting protein 1 [K26417]
  115022096: partitioning defective protein 3 [K04237]
  ptprfb (115022102): receptor-type tyrosine-protein phosphatase F-like isoform X1 [K05695; EC 3.1.3.48]
  yes1 (115022365): tyrosine-protein kinase yes [K05705; EC 2.7.10.2]
  myl12.2 (115022380): myosin regulatory light chain 2, smooth muscle minor isoform-like [K12757]
  egfra (115022485): epidermal growth factor receptor-like [K04361; EC 2.7.10.1]
  ptprm (115022547): receptor-type tyrosine-protein phosphatase mu isoform X1 [K05693; EC 3.1.3.48]
  ssx2ipa (115022624): afadin- and alpha-actinin-binding protein-like [K06085]
  115022669: rho GTPase-activating protein 29-like isoform X1 [K20644]
  snai2 (115022747): zinc finger protein SNAI2 [K05706]
  insra (115022820): insulin receptor-like [K04527; EC 2.7.10.1]
  rock1 (115022974): rho-associated protein kinase 1 isoform X1 [K04514; EC 2.7.11.39]
  nectin4b (115022989): poliovirus receptor-related 4 [K06593]
  nectin4a (115023799): poliovirus receptor-related 4 [K06593]
  rac3b (115024221): ras-related C3 botulinum toxin substrate 3 [K07861]
  baiap2b (115024255): brain-specific angiogenesis inhibitor 1-associated protein 2-like isoform X1 [K05627]
  erbb2 (115024277): receptor tyrosine-protein kinase erbB-2-like [K05083; EC 2.7.10.1]
  mylpfb (115024321): myosin regulatory light chain 2, skeletal muscle isoform-like [K12758]
  radil2b (115024377): Ras-associating and dilute domain-containing protein [K26418]
  rac1 (115024458): ras-related C3 botulinum toxin substrate 1 [K04392]
  vcl (115024810): vinculin [K05700]
  ep300a (115024893): histone acetyltransferase p300-like [K04498; EC 2.3.1.48]
  tcf7l2 (115024930): transcription factor 7-like 2 isoform X1 [K04491]
  wasf3b (115025233): wiskott-Aldrich syndrome protein family member 3 [K06083]
  yes1 (115025279): tyrosine-protein kinase Yes [K05705; EC 2.7.10.2]
  iqgap1 (115025471): ras GTPase-activating-like protein IQGAP1 [K16848]
  115025632: partitioning defective protein 3 [K04237]
  myl12.1 (115025647): myosin regulatory light chain 2, smooth muscle minor isoform [K12757]
  lmo7a (115026084): LIM domain only protein 7 [K06084]
  115026289: poliovirus receptor-related protein 1 [K06081]
  heg1 (115026791): protein HEG homolog 1 [K24472]
  csnk2a2a (115027114): casein kinase II subunit alpha'-like [K03097; EC 2.7.11.1]
  rock2a (115027137): rho-associated protein kinase 2 isoform X1 [K17388; EC 2.7.11.39]
  115027270: tyrosine-protein kinase fyna-like [K05703; EC 2.7.10.2]
  pdcd10b (115027448): programmed cell death protein 10 [K18269]
  actn1 (115027787): alpha-actinin-1 isoform X1 [K05699]
  waslb (115028324): neural Wiskott-Aldrich syndrome protein isoform X1 [K23612]
  map3k7 (115028876): mitogen-activated protein kinase kinase kinase 7 isoform X1 [K04427; EC 2.7.11.25]
  115028887: afadin [K05702]

## Related pathways
  MAPK signaling pathway; Cytokine-cytokine receptor interaction; Wnt signaling pathway; TGF-beta signaling pathway; Tight junction; Regulation of actin cytoskeleton
